Treponema pallidum ItalyAS15

Carbohydrate-active enzymes of this genome, by CAZy family (locus or protein name [GenBank protein]).
Taxonomy ID: 160
Lineage: cellular organisms; Bacteria; Pseudomonadati; Spirochaetota; Spirochaetia; Treponematales; Treponemataceae; Treponema
Glycoside Hydrolases (GH) in 5 proteins; GlycosylTransferases (GT) in 5 proteins; Carbohydrate-Binding Modules (CBM) in 7 proteins

GH23
  KD955_00210 [QUL51594.1]
GH23+CBM50+CBM50
  KD955_03115 [QUL51200.1]
GH57
  KD955_01780 [QUL51863.1]
  KD955_00760 [QUL51692.1]
GH63
  KD955_04620 [QUL51464.1]
GT26
  KD955_01410 [QUL51801.1]
GT28
  KD955_02605 (MurG) [QUL52006.1]
GT51
  KD955_03540 [QUL51269.1]
GT119
  KD955_02485 (RodA) [QUL51988.1]
  KD955_01925 (FtsW) [QUL51889.1]
CBM50
  KD955_00800 [QUL51700.1]
  KD955_03545 [QUL52061.1]
  KD955_00205 [QUL51593.1]
  KD955_01315 [QUL51786.1]
CBM50+CBM50
  KD955_04300 [QUL51409.1]
  KD955_02200 [QUL51940.1]